Organism: Lacimicrobium alkaliphilum. Proteins placed by automatic annotation (unreviewed entries).

Other members. Genes: AT746_08805 (A0A0U2JIU6)

Pathway: nitrate reduction (assimilation) (nitrogen metabolism) in Lacimicrobium alkaliphilum.
